# Nitrogen metabolism - Algirhabdus cladophorae
KEGG pathway acld00910
Organism: Algirhabdus cladophorae (Prokaryotes > Bacteria > Alphaproteobacteria > Algirhabdus)
Derived from the reference map by orthology, which does not show that the pathway is active here.
Only part of this genome's gene assignments is listed here.
Class: Metabolism > Energy metabolism

Reactions:
- L-Glutamate <=> Ammonia. L-Glutamate + NADP+ + H2O <=> 2-Oxoglutarate + Ammonia + NADPH + H+ (R00248, EC 1.4.1.13). Catalysed by glutamate synthase (NADPH) large chain: gltB (ACIRQ6_17930).
- L-Glutamine => L-Glutamate. 2 L-Glutamate + NADP+ <=> L-Glutamine + 2-Oxoglutarate + NADPH + H+ (R00114, EC 1.4.1.13). Catalysed by glutamate synthase (NADPH) large chain: gltB.
- Formamide => Ammonia + Formate. Formamide + H2O <=> Formate + Ammonia (R00524, EC 3.5.1.49). Catalysed by formamidase: fmdA (ACIRQ6_07450).

Other genes on the map:
- ACIRQ6_10385: ABC transporter permease [K15577]
